Organism: Zunongwangia profunda SM-A87. Proteins placed by automatic annotation (unreviewed entries).

Sub-pathway: 2-hydroxy-3-oxobutyl phosphate from D-ribulose 5-phosphate
Step 1 of 1: 3,4-dihydroxy-2-butanone-4-phosphate synthase (EC 4.1.99.12). Genes: ribB (ZPR_2864, D5BG71)
  D-ribulose 5-phosphate = (2S)-2-hydroxy-3-oxobutyl phosphate + formate + H(+) [RHEA:18457]

Sub-pathway: 5-amino-6-(D-ribitylamino)uracil from GTP
Step 2 of 4: diaminohydroxyphosphoribosylaminopyrimidine deaminase (EC 3.5.4.26); 5-amino-6-(5-phosphoribosylamino)uracil reductase (EC 1.1.1.193). Genes: ZPR_3586 (D5BKI9)
  2,5-diamino-6-hydroxy-4-(5-phosphoribosylamino)-pyrimidine + H2O + H(+) = 5-amino-6-(5-phospho-D-ribosylamino)uracil + NH4(+) [RHEA:21868]
  5-amino-6-(5-phospho-D-ribitylamino)uracil + NADP(+) = 5-amino-6-(5-phospho-D-ribosylamino)uracil + NADPH + H(+) [RHEA:17845]

Sub-pathway: riboflavin from 2-hydroxy-3-oxobutyl phosphate and 5-amino-6-(D-ribitylamino)uracil
Step 1 of 2: 6,7-dimethyl-8-ribityllumazine synthase (EC 2.5.1.78). Genes: ribH (ZPR_1456, D5BKB2)
  (2S)-2-hydroxy-3-oxobutyl phosphate + 5-amino-6-(D-ribitylamino)uracil = 6,7-dimethyl-8-(1-D-ribityl)lumazine + phosphate + 2 H2O + H(+) [RHEA:26152]

Pathway: riboflavin biosynthesis (cofactor biosynthesis) in Zunongwangia profunda SM-A87.
